A KEGG organism pathway
Organism: Paenilisteria newyorkensis (Prokaryotes > Bacteria > Bacilli > Paenilisteria)
Projected from a reference pathway through KEGG orthologs, so not all of it need apply to this organism.

Genes
  OTR81_02295: MraY family glycosyltransferase [K02851; EC 2.7.8.33, 2.7.8.35]
  OTR81_16010: MraY family glycosyltransferase [K02851; EC 2.7.8.33, 2.7.8.35]

This pathway is O-Antigen repeat unit biosynthesis - Paenilisteria newyorkensis.
KEGG pathway lnw00542
Class: Metabolism > Glycan biosynthesis and metabolism
